Trehalose biosynthesis in Escherichia coli O139:H28 str. E24377A

Class: Glycan biosynthesis. Proteins placed by automatic annotation (unreviewed entries).

Member: trehalose-phosphatase (EC 3.1.3.12). Genes: otsB (EcE24377A_2129, A7ZN23)
  alpha,alpha-trehalose 6-phosphate + H2O = alpha,alpha-trehalose + phosphate [RHEA:23420]
